Acetyl-CoA biosynthesis in Anaerotignum faecicola

Class: Metabolic intermediate biosynthesis. Proteins placed by automatic annotation (unreviewed entries).

Sub-pathway: acetyl-CoA from acetate
Step 1 of 2: acetate kinase (EC 2.7.2.1). Genes: ackA (KGMB03357_14540, A0A401LE39)
  acetate + ATP = acetyl phosphate + ADP [RHEA:11352]
